Organism: Solanum tuberosum
Source: MapMan bin assignment (PLAZA 5.0)

Genes assigned to this bin (1):
- LOC102581886 (meiotic nuclear division protein 1 homolog)

MapMan bin: Cell cycle organisation > mitosis and meiosis > meiotic recombination > DNA strand exchange > HOP2-MND1 presynaptic filament stabilization complex > component MND1
Identifier: 13.3.5.4.5.1
Parent bin: Cell cycle organisation > mitosis and meiosis > meiotic recombination > DNA strand exchange > HOP2-MND1 presynaptic filament stabilization complex
